Pathway: Methane metabolism - Spiribacter curvatus
KEGG pathway spiu00680
Organism: Spiribacter curvatus (Prokaryotes > Bacteria > other Gammaproteobacteria > Spiribacter)
Projected from a reference pathway through KEGG orthologs, so not all of it need apply to this organism.
Class: Metabolism > Energy metabolism

Methane is metabolized principally by methanotrophs and methanogens in the global carbon cycle. Methanotrophs consume methane as the only source of carbon, while methanogens produce methane as a metabolic byproduct. Methylotrophs, which are microorganisms that can obtain energy for growth by oxidizing one-carbon compounds, such as methanol and methane, are situated between methanotrophs and methanogens. Methanogens can obtain energy for growth by converting a limited number of substrates to methane under anaerobic conditions. Three types of methanogenic pathways are known: CO2 to methane, methanol to methane, and acetate to methane. Methanogens use 2-mercaptoethanesulfonate (CoM; coenzyme M) as the terminal methyl carrier in methanogenesis and have four enzymes for CoM biosynthesis. Coenzyme B-Coenzyme M heterodisulfide reductase (Hdr), requiring for the final reaction steps of methanogenic pathway, is divided into two types: cytoplasmic HdrABC in most methanogens and membrane-bound HdrED in Methanosarcina species. In methanotrophs and methyltrophs methane is oxidized to form formaldehyde, which is at the diverging point for further oxidation to CO2 for energy source and assimilation for biosynthesis. There are three pathways that convert formaldehyde to C2 or C3 compounds: serine pathway, ribulose monophosphate pathway, and xylulose monophosphate pathway. The first two pathways are found in prokaryotes and the third is found in yeast. As a special case of methylotrophs, various amines can be used as carbon sources in trimethylamine metabolism.

## Serine biosynthesis, glycerate-3P => serine (module M00020, complete in this genome)
(1) 3-Phospho-D-glycerate => 3-Phosphonooxypyruvate. 3-Phospho-D-glycerate + NAD+ <=> 3-Phosphonooxypyruvate + NADH + H+ (R01513, EC 1.1.1.95). Catalysed by D-3-phosphoglycerate dehydrogenase / 2-oxoglutarate reductase: SPICUR_03485.
(2) 3-Phosphonooxypyruvate => O-Phospho-L-serine. O-Phospho-L-serine + 2-Oxoglutarate <=> 3-Phosphonooxypyruvate + L-Glutamate (R04173, EC 2.6.1.52). Catalysed by phosphoserine aminotransferase: SPICUR_03480.
(3) O-Phospho-L-serine => L-Serine. O-Phospho-L-serine + H2O <=> L-Serine + Orthophosphate (R00582, EC 3.1.3.3). Catalysed by phosphoserine phosphatase: SPICUR_07110; phosphoserine / homoserine phosphotransferase: SPICUR_06300.

## Formaldehyde assimilation, serine pathway (module M00346, partly present)
(1) Glycine => L-Serine. 5,10-Methylenetetrahydrofolate + Glycine + H2O <=> Tetrahydrofolate + L-Serine (R00945, EC 2.1.2.1). Catalysed by glycine hydroxymethyltransferase: SPICUR_02425.
(2) L-Serine => Hydroxypyruvate. Reaction R00588. No gene is listed for this step.
(3) Hydroxypyruvate => D-Glycerate. D-Glycerate + NAD+ <=> Hydroxypyruvate + NADH + H+ (R01388, EC 1.1.1.29). Catalysed by glycerate dehydrogenase: SPICUR_04520.
(4) D-Glycerate => 2-Phospho-D-glycerate. D-Glycerate + ATP <=> 2-Phospho-D-glycerate + ADP (R08572, EC 2.7.1.165). Catalysed by glycerate 2-kinase: SPICUR_05225.
(5) 2-Phospho-D-glycerate <=> Phosphoenolpyruvate. 2-Phospho-D-glycerate <=> Phosphoenolpyruvate + H2O (R00658, EC 4.2.1.11). Catalysed by enolase 1/2/3: SPICUR_04910.
(6) Phosphoenolpyruvate => Oxaloacetate. Orthophosphate + Oxaloacetate <=> H2O + Phosphoenolpyruvate + CO2 (R00345, EC 4.1.1.31). Catalysed by phosphoenolpyruvate carboxylase: SPICUR_01135.
(7) Oxaloacetate => (S)-Malate. (S)-Malate + NAD+ <=> Oxaloacetate + NADH + H+ (R00342, EC 1.1.1.37). Catalysed by malate dehydrogenase: SPICUR_08155.
(8) (S)-Malate => L-Malyl-CoA. Reaction R01256. No gene is listed for this step.
(9) L-Malyl-CoA => Glyoxylate. Reaction R00473. No gene is listed for this step.
(10) Glyoxylate => Glycine. Reaction R00588. No gene is listed for this step.

## Further reactions
Acetyl phosphate <=> Acetyl-CoA. Acetyl-CoA + Orthophosphate <=> CoA + Acetyl phosphate (R00230, EC 2.3.1.8). Catalysed by phosphate acetyltransferase: SPICUR_05665.
Acetate <=> Acetyl-CoA. ATP + Acetate + CoA <=> AMP + Diphosphate + Acetyl-CoA (R00235, EC 6.2.1.1). Catalysed by acetyl-CoA synthetase: SPICUR_03355.
(2R)-3-Sulfolactate => 3-Sulfopyruvate. (2R)-3-Sulfolactate + NAD+ <=> 3-Sulfopyruvate + NADH + H+ (R07136, EC 1.1.1.37). Catalysed by malate dehydrogenase: SPICUR_08155.
Glycerone phosphate <=> D-Fructose 1,6-bisphosphate. D-Fructose 1,6-bisphosphate <=> Glycerone phosphate + D-Glyceraldehyde 3-phosphate (R01068, EC 4.1.2.13). Catalysed by fructose-bisphosphate aldolase, class I: SPICUR_04500.
D-Fructose 6-phosphate => D-Fructose 1,6-bisphosphate. ATP + D-Fructose 6-phosphate <=> ADP + D-Fructose 1,6-bisphosphate (R00756, EC 2.7.1.11). Catalysed by ATP-dependent phosphofructokinase / diphosphate-dependent phosphofructokinase: SPICUR_08745.
L-Serine => 5,10-Methylenetetrahydromethanopterin. L-Serine + 5,6,7,8-Tetrahydromethanopterin <=> 5,10-Methylenetetrahydromethanopterin + Glycine + H2O (R09099, EC 2.1.2.1). Catalysed by glycine hydroxymethyltransferase: SPICUR_02425.
2-Phospho-D-glycerate <=> 3-Phospho-D-glycerate (R01518, EC 5.4.2.11). Catalysed by 2,3-bisphosphoglycerate-dependent phosphoglycerate mutase: SPICUR_04720.
Pyruvate => Phosphoenolpyruvate. ATP + Pyruvate + H2O <=> AMP + Phosphoenolpyruvate + Orthophosphate (R00199, EC 2.7.9.2). Catalysed by pyruvate, water dikinase: SPICUR_05990.
S-(Hydroxymethyl)glutathione => S-Formylglutathione. S-(Hydroxymethyl)glutathione + NAD+ <=> S-Formylglutathione + NADH + H+ (R06983, EC 1.1.1.284). Catalysed by S-(hydroxymethyl)glutathione dehydrogenase / alcohol dehydrogenase: SPICUR_00845.
S-Formylglutathione => Formate. S-Formylglutathione + H2O <=> Formate + Glutathione (R00527, EC 3.1.2.12). Catalysed by S-formylglutathione hydrolase: SPICUR_00850.

## Compounds on the reference map, across all species
CO2; Pyruvate; Acetyl-CoA; Acetate; Oxaloacetate; Glycine; Glyoxylate; Formate; L-Serine; Formaldehyde; Phosphoenolpyruvate; L-Tyrosine; D-Fructose 6-phosphate; Tetrahydrofolate; Glycerone phosphate; D-Glyceraldehyde 3-phosphate; Methanol; 5,10-Methylenetetrahydrofolate; (S)-Malate; Hydroxypyruvate; Glycerone; 3-Phospho-D-glycerate; D-Ribulose 5-phosphate; Methylamine; Acetyl phosphate; D-Xylulose 5-phosphate; CO; D-Glycerate; 2-Oxoadipate; D-Fructose 1,6-bisphosphate; Tyramine; Dimethylamine; Trimethylamine; Sulfoacetaldehyde; 2-Phospho-D-glycerate; Methanofuran; Coenzyme F420; Formylmethanofuran; O-Phospho-L-serine; S-Formylglutathione; N-Methyl-L-glutamate; Reduced coenzyme F420; Trimethylamine N-oxide; 5,6,7,8-Tetrahydromethanopterin; 5-Formyl-5,6,7,8-tetrahydromethanopterin; Methane; 3-Phosphonooxypyruvate; Coenzyme M; 2-(Methylthio)ethanesulfonate; 5,10-Methenyltetrahydromethanopterin; L-Malyl-CoA; 5,10-Methylenetetrahydromethanopterin; 5-Methyl-5,6,7,8-tetrahydromethanopterin; Coenzyme B; 5-Amino-6-(1-D-ribitylamino)uracil; Coenzyme M 7-mercaptoheptanoylthreonine-phosphate heterodisulfide; 3-Sulfopyruvate; D-arabino-Hex-3-ulose 6-phosphate; (2R)-O-Phospho-3-sulfolactate; (2R)-3-Sulfolactate; S-(Hydroxymethyl)glutathione; (R)-(Homo)2-citrate; 2-Oxopimelate; 2-Oxosuberate; 7-Oxoheptanoic acid; 7-Mercaptoheptanoic acid; 7-Mercaptoheptanoylthreonine; (-)-threo-Iso(homo)2-citrate; (R)-(Homo)3-citrate; (-)-threo-Iso(homo)3-citrate; 5-Methyl-H4SPT; Tetrahydrosarcinapterin; Coenzyme F420-3; Coenzyme F420-1; Coenzyme F420-0; 7,8-Didemethyl-8-hydroxy-5-deazariboflavin; (2S)-Lactyl-2-diphospho-5'-guanosine; (2S)-2-Phospholactate; cis-(Homo)2-aconitate; cis-(Homo)3-aconitate; gamma-Glutamyltyramine; (5-Formylfuran-3-yl)methyl phosphate; [5-(Aminomethyl)furan-3-yl]methyl phosphate; [5-(Aminomethyl)furan-3-yl]methyl diphosphate; (4-{4-[2-(gamma-L-Glutamylamino)ethyl]phenoxymethyl}furan-2-yl)methanamine; 5-Amino-5-(4-hydroxybenzyl)-6-(D-ribitylimino)-5,6-dihydrouracil; Dehydro coenzyme F420-0; Enolpyruvoyl-2-diphospho-5'-guanosine

## Modules complete in this genome
Serine biosynthesis, glycerate-3P => serine (M00020)

## Related pathways
Glycolysis / Gluconeogenesis; Pentose phosphate pathway; Glycine, serine and threonine metabolism; Lysine biosynthesis; Glyoxylate and dicarboxylate metabolism; Other carbon fixation pathways; Riboflavin metabolism; Folate biosynthesis; Nitrogen metabolism; Sulfur metabolism
